Upstream protein: LOC120103158
Organism: Rattus norvegicus (translated from human by orthology)
Modification: phosphorylation
Evidence: text mining, prediction, high-throughput screens or automatic expansion of pathway diagrams; not curated as such by hand; the effect may be indirect

Proteins and sites reported downstream:
1. Stat1: Tyr701 [Sparser; PMID 22306001]; Ser727 [RLIMS-P; PMID 22435755]